3,4-dihydroxybenzoate biosynthesis in Streptomyces armeniacus

Class: Aromatic compound metabolism. Proteins placed by automatic annotation (unreviewed entries).

Sub-pathway: 3,4-dihydroxybenzoate from 3-dehydroquinate
Step 2 of 2: 3-dehydroshikimate dehydratase (EC 4.2.1.118). Genes: DVA86_07260 (A0A345XLG8)
  3-dehydroshikimate = 3,4-dihydroxybenzoate + H2O [RHEA:24848]
